Organism: Mus musculus (translated from human by orthology)

Regulation collected from pathway and interaction resources:
- Binding partners, no direction known: Chmp1a [ELM, HINT, HuRI; PMID 17928862, 23045692]; Chmp2a [HINT, HPRD, HuRI, IntAct, Lit-BM-17; PMID 16730941, 32296183]; [this gene product] [HINT, HuRI; PMID 23045692]

Target: Mitd1
Identifier: Q8VDV8
Protein name: MIT domain-containing protein 1